Oxidative phosphorylation in Seriola dumerili

Class: Energy metabolism. Proteins placed by automatic annotation (unreviewed entries).

Member: cytochrome-c oxidase (EC 7.1.1.9). Genes: COI (C3TYC4), ENSSDUG00000000017.1 (A0A3B4T1W5)
  4 Fe(II)-[cytochrome c] + O2 + 8 H(+)(in) = 4 Fe(III)-[cytochrome c] + 2 H2O + 4 H(+)(out) [RHEA:11436]
Other members. Genes: ENSSDUG00000000622.1 (A0A3B4T3M9), ENSSDUG00000000758.1 (A0A3B4T460), ENSSDUG00000007791.1 (A0A3B4TX68), ENSSDUG00000009898.1 (A0A3B4U4V8), ENSSDUG00000016425.1 (A0A3B4UVF6), ENSSDUG00000018332.1 (A0A3B4V3H4), ENSSDUG00000020018.1 (A0A3B4VAK9), ENSSDUG00000020533.1 (A0A3B4VCP7), ENSSDUG00000021269.1 (A0A3B4VG04), ENSSDUG00000021825.1 (A0A3B4VH71), ENSSDUG00000022065.1 (A0A3B4VI48), ENSSDUG00000021277.1 (A0A3B4VI89)
